Fructose and mannose metabolism in Flagellimonas lutaonensis
Subsystem of KBase model GCF_000963865.1, a genome-scale metabolic model of Flagellimonas lutaonensis. It holds 4 reactions and 4 genes.
The model file names no subsystems; reactions are grouped by the subsystem or pathway that their identifiers have in BiGG, VMH, KEGG or MetaCyc, so a group may be only a fragment of its pathway.

reaction | equation | compartment | EC | gene rule | PMID
rxn01492_c0: ATP:D-fructose-1-phosphate 6-phosphotransferase | ATP + D-fructose-1-phosphate ⇌ ADP + H+ + D-fructose-1,6-bisphosphate | cytosol | 2.7.1.56 | VC82_RS02900 | -
rxn01870_c0: D-Fructose 1-phosphate D-glyceraldehyde-3-phosphate-lyase | D-fructose-1-phosphate ⇌ Glycerone-phosphate + D-Glyceraldehyde | cytosol | 4.1.2.13 | VC82_RS10540 | -
rxn01329_c0: D-Mannose 6-phosphate 1,6-phosphomutase | D-mannose-6-phosphate ⇌ D-Mannose1-phosphate | cytosol | 5.4.2.8 | VC82_RS14250 | -
rxn00640_c0: GDP:D-mannose-1-phosphate guanylyltransferase | GDP + D-Mannose1-phosphate ⇌ Phosphate + GDP-mannose | cytosol | 2.7.7.22 | VC82_RS04045 | -